Thiamine metabolism in Aeromonas veronii TH0426
Subsystem of AGORA2 Aeromonas veronii TH0426, a genome-scale metabolic model of Aeromonas veronii TH0426, version 2.01. It holds 8 reactions and 7 genes.

1. 4-amino-5-hydroxymethyl-2-methylpyrimidine synthetase
   5-amino-1-(5-phospho-D-ribosyl)imidazole + Water => 4-Amino-5-hydroxymethyl-2-methylpyrimidine + glycolaldehyde + 0.5 O2 + hydrogenphosphate  (cytosol)
   Genes: Aeromonas_veronii_TH0426__.RAST.CDS.4350
   MetaNetX MNXR80464

2. hydroxymethylpyrimidine kinase (ATP), EC 2.7.1.49
   4-Amino-5-hydroxymethyl-2-methylpyrimidine + ATP => 4-Amino-2-methyl-5-phosphomethylpyrimidine + ADP + proton  (cytosol)
   Genes: Aeromonas_veronii_TH0426__.RAST.CDS.4349
   MetaNetX MNXR2985

3. phosphomethylpyrimidine kinase, EC 2.7.4.7
   4-Amino-2-methyl-5-phosphomethylpyrimidine + ATP => 2-Methyl-4-amino-5-hydroxymethylpyrimidine diphosphate + ADP  (cytosol)
   Genes: Aeromonas_veronii_TH0426__.RAST.CDS.4349
   MetaNetX MNXR69768

4. thiamine-phosphate diphosphorylase, EC 2.5.1.3
   2-Methyl-4-amino-5-hydroxymethylpyrimidine diphosphate + 4-Methyl-5-(2-phosphoethyl)-thiazole + proton => Diphosphate + Thiamin monophosphate  (cytosol)
   Genes: Aeromonas_veronii_TH0426__.RAST.CDS.4349
   MetaNetX MNXR55960

5. thiamine-phosphate kinase, EC 2.7.4.16
   ATP + Thiamin monophosphate => ADP + Thiamine diphosphate  (cytosol)
   Genes: Aeromonas_veronii_TH0426__.RAST.CDS.3895

6. 4-amino-2-methyl-5-phosphomethylpyrimidine synthetase
   5-amino-1-(5-phospho-D-ribosyl)imidazole + Water + Nicotinamide adenine dinucleotide => 4-Amino-2-methyl-5-phosphomethylpyrimidine + 2 Formate + 3 proton + Nicotinamide adenine dinucleotide - reduced  (cytosol)
   MetaNetX MNXR68362

7. thiazole phosphate synthesis
   ATP + L-cysteine + 1-deoxy-D-xylulose 5-phosphate + L-tyrosine => 4-Hydroxy-benzyl alcohol + 4-Methyl-5-(2-phosphoethyl)-thiazole + L-alanine + AMP + Carbon dioxide + Water + proton + Diphosphate  (cytosol)
   Genes: unknown genes and Aeromonas_veronii_TH0426__.RAST.CDS.4347 and unknown gene and Aeromonas_veronii_TH0426__.RAST.CDS.4348 and Aeromonas_veronii_TH0426__.RAST.CDS.4346
   MetaNetX MNXR69971

8. thiamine kinase, EC 2.7.1.89
   ATP + Thiamin => ADP + proton + Thiamin monophosphate  (cytosol)
   Genes: Aeromonas_veronii_TH0426__.RAST.CDS.3132

Genes: Aeromonas_veronii_TH0426__.RAST.CDS.4350, Aeromonas_veronii_TH0426__.RAST.CDS.4349, Aeromonas_veronii_TH0426__.RAST.CDS.4347, Aeromonas_veronii_TH0426__.RAST.CDS.4348, Aeromonas_veronii_TH0426__.RAST.CDS.4346, Aeromonas_veronii_TH0426__.RAST.CDS.3132, Aeromonas_veronii_TH0426__.RAST.CDS.3895